16bestgem Pythium ultimum: 8-oxo-(d)GTP detoxification II
Organism: Globisporangium ultimum
6 reactions and 7 genes.

1. RXN-11409
   GTP + 2 hydroxyl radical → 8-oxo-GTP + H2O  (cytosol)

2. 8-oxo-7,8-dihydroguanosine triphosphate pyrophosphatase (RXN-20667)
   8-oxo-GTP + H2O → 8-oxo-GDP + phosphate + H+  (cytosol)
   Genes: (PYU1_T009186) or (PYU1_T011739) or (PYU1_T009959)

3. 8-oxo-dGDP phosphatase (RXN-14002)
   8-oxo-GDP + H2O → 8-oxo-GMP + phosphate + H+  (cytosol)
   Genes: (PYU1_T011464) or (PYU1_T000039) or (PYU1_T010248) or (PYU1_T009028)

4. RXN-11410
   dGTP + 2 hydroxyl radical → 8-oxo-dGTP + H2O  (cytosol)

5. 8-oxo-7,8-dihydroguanosine triphosphate pyrophosphatase (RXN-20666)
   8-oxo-dGTP + H2O → 8-oxo-dGDP + phosphate + H+  (cytosol)
   Genes: (PYU1_T009186) or (PYU1_T011739) or (PYU1_T009959)

6. 8-oxo-dGDP phosphatase (RXN-12816)
   8-oxo-dGDP + H2O → 8-oxo-dGMP + phosphate + H+  (cytosol)
   Genes: (PYU1_T010248) or (PYU1_T000039) or (PYU1_T011464) or (PYU1_T009028)

Genes: PYU1_T010248, PYU1_T000039, PYU1_T011464, PYU1_T009028, PYU1_T009186, PYU1_T011739, PYU1_T009959